PpGpp biosynthesis in Clostridium drakei

Class: Purine metabolism. Proteins placed by automatic annotation (unreviewed entries).

Sub-pathway: ppGpp from GTP
Step 1 of 2: GTP diphosphokinase (EC 2.7.6.5). Genes: B9W14_20720 (A0A2U8DVJ3)
  GTP + ATP = guanosine 3'-diphosphate 5'-triphosphate + AMP [RHEA:22088]

Not placed at a step:
Other members. Genes: B9W14_00120 (A0A2U8DJJ7), B9W14_10190 (A0A2U8DQF9), B9W14_18220 (A0A2U8DUP7)
